A KEGG organism pathway
Organism: Clostridium beijerinckii NCIMB 8052 (Prokaryotes > Bacteria > Clostridia > Clostridium)
The steps and any description are KEGG's general ones. This genome's genes are matched to them by orthology.

Reaction sequence 1
1) L-Glutamate => N-Acetyl-L-glutamate. Acetyl-CoA + L-Glutamate <=> CoA + N-Acetyl-L-glutamate (R00259, EC 2.3.1.1). Catalysed by glutamate N-acetyltransferase / amino-acid N-acetyltransferase: Cbei_4518; N-acetylglutamate synthase: Cbei_2911.
2) N-Acetyl-L-glutamate => N-Acetyl-L-glutamate 5-phosphate. ATP + N-Acetyl-L-glutamate <=> ADP + N-Acetyl-L-glutamate 5-phosphate (R02649, EC 2.7.2.8). Catalysed by acetylglutamate kinase: Cbei_4519.
3) N-Acetyl-L-glutamate 5-phosphate => N-Acetyl-L-glutamate 5-semialdehyde. N-Acetyl-L-glutamate 5-semialdehyde + Orthophosphate + NADP+ <=> N-Acetyl-L-glutamate 5-phosphate + NADPH + H+ (R03443, EC 1.2.1.38). Catalysed by N-acetyl-gamma-glutamyl-phosphate reductase: Cbei_4517.
4) N-Acetyl-L-glutamate 5-semialdehyde => N-Acetylornithine. N-Acetylornithine + 2-Oxoglutarate <=> N-Acetyl-L-glutamate 5-semialdehyde + L-Glutamate (R02283, EC 2.6.1.11). Catalysed by acetylornithine/N-succinyldiaminopimelate aminotransferase: Cbei_4520.
5) N-Acetylornithine <=> L-Ornithine. N-Acetylornithine + L-Glutamate <=> L-Ornithine + N-Acetyl-L-glutamate (R02282, EC 2.3.1.35). Catalysed by glutamate N-acetyltransferase / amino-acid N-acetyltransferase: Cbei_4518.

Reaction sequence 2
1) Carbamoyl phosphate + L-Ornithine => L-Citrulline. Carbamoyl phosphate + L-Ornithine <=> Orthophosphate + L-Citrulline (R01398, EC 2.1.3.3). Catalysed by ornithine carbamoyltransferase: Cbei_4521, Cbei_2446.
2) L-Citrulline + L-Aspartate => N-(L-Arginino)succinate. ATP + L-Citrulline + L-Aspartate <=> AMP + Diphosphate + N-(L-Arginino)succinate (R01954, EC 6.3.4.5). Catalysed by argininosuccinate synthase: Cbei_4515.
3) N-(L-Arginino)succinate => L-Arginine + Fumarate. N-(L-Arginino)succinate <=> Fumarate + L-Arginine (R01086, EC 4.3.2.1). Catalysed by argininosuccinate lyase: Cbei_4516.

Reaction sequence 3 (genes listed for only part of it)
1) Ammonia => L-Glutamine. ATP + L-Glutamate + Ammonia <=> ADP + Orthophosphate + L-Glutamine (R00253, EC 6.3.1.2). Catalysed by glutamine synthetase: Cbei_0444, Cbei_4206.
2) L-Glutamine => Carbamoyl phosphate. 2 ATP + L-Glutamine + HCO3- + H2O <=> 2 ADP + Orthophosphate + L-Glutamate + Carbamoyl phosphate (R00575, EC 6.3.5.5). Catalysed by carbamoyl-phosphate synthase large subunit: Cbei_0029; carbamoyl-phosphate synthase small subunit: Cbei_0028.
3) Carbamoyl phosphate => L-Citrulline. Reaction R01398 (Cbei_4521, Cbei_2446), as in step 1 of reaction sequence 2.
4) L-Citrulline => N-(L-Arginino)succinate. Reaction R01954 (Cbei_4515), as in step 2 of reaction sequence 2.
5) N-(L-Arginino)succinate => L-Arginine. Reaction R01086 (Cbei_4516), as in step 3 of reaction sequence 2.
6) L-Arginine => CO2 + Ammonia. Reaction R13308. No gene is listed for this step.

Further reactions
Ammonia <=> Carbamoyl phosphate. ATP + Ammonia + HCO3- <=> ADP + Carbamoyl phosphate + H2O (R00150, EC 2.7.2.2). Catalysed by carbamate kinase: Cbei_1969.
L-Glutamine => Ammonia. L-Glutamine + H2O <=> L-Glutamate + Ammonia (R00256, EC 6.3.5.5). Catalysed by carbamoyl-phosphate synthase large subunit: Cbei_0029; carbamoyl-phosphate synthase small subunit: Cbei_0028.
2-Oxoglutarate => L-Glutamate. L-Aspartate + 2-Oxoglutarate <=> Oxaloacetate + L-Glutamate (R00355, EC 2.6.1.1). Catalysed by aspartate aminotransferase: Cbei_4316; aspartate aminotransferase: Cbei_4794.

Name of this pathway: Arginine biosynthesis - Clostridium beijerinckii NCIMB 8052
KEGG pathway cbe00220
Class: Metabolism > Amino acid metabolism

Modules complete in this genome
Ornithine biosynthesis, glutamate => ornithine (M00028)
Arginine biosynthesis, ornithine => arginine (M00844)
